MapMan bin: Cell wall organisation > pectin > rhamnogalacturonan I
Species: Tarenaya hassleriana
Database: MapMan bin assignment (PLAZA 5.0)
Identifier: 21.3.2
Parent bin: Cell wall organisation > pectin
Child terms with annotated genes: Cell wall organisation > pectin > rhamnogalacturonan I > biosynthesis (11); Cell wall organisation > pectin > rhamnogalacturonan I > modification and degradation (41)

Cell wall organisation > pectin > rhamnogalacturonan I > biosynthesis (11):
- THA.LOC104814357
- THA.LOC104802984
- THA.LOC104820982
- THA.LOC104811596
- THA.LOC104824814
- THA.LOC104824073
- THA.LOC104813216
- THA.LOC104825419
- THA.LOC104798555
- THA.LOC104806225
- THA.LOC104801807

Cell wall organisation > pectin > rhamnogalacturonan I > modification and degradation (41):
- THA.LOC104810988
- THA.LOC104815554
- THA.LOC104827110
- THA.LOC104811744
- THA.LOC104809344
- THA.LOC104815646
- THA.LOC104825602
- THA.LOC104811395
- THA.LOC104827499
- THA.LOC104816491
- THA.LOC104814390
- THA.LOC104799559
- THA.LOC104813794
- THA.LOC104814033
- THA.LOC104812215
- THA.LOC104801301
- THA.LOC104800198
- THA.LOC104818855
- THA.LOC104810343
- THA.LOC104798528
- THA.LOC104808009
- THA.LOC104819644
- THA.LOC104810473
- THA.LOC104822838
- THA.LOC104814215
- THA.LOC104818894
- THA.LOC104811394
- THA.LOC104819348
- THA.LOC104826885
- THA.LOC104807477
- THA.LOC104815078
- THA.LOC104801021
- THA.LOC104818459
- THA.LOC104817756
- THA.LOC104804834
- THA.LOC104818803
- THA.LOC104811396
- THA.LOC104800611
- THA.LOC104820544
- THA.LOC104822308
- THA.LOC104807367
